Organism: Setaria viridis
Source: MapMan bin assignment (PLAZA 5.0)

Genes assigned to this bin (1):
- LOC117844535 (protein GAMETE EXPRESSED 2)

MapMan bin: Cell cycle organisation > germline development > gamete fusion > gamete adhesion factor (GEX2)
Identifier: 13.7.2.3
Parent bin: Cell cycle organisation > germline development > gamete fusion
